Path2Models BMID000000141588: Taurine and hypotaurine metabolism
Organism: Meyerozyma guilliermondii (strain ATCC 6260 / CBS 566 / DSM 6381 / JCM 1539 / NBRC 10279 / NRRL Y-324)
6 reactions and 12 genes.
The model assigns no subsystems; reactions are grouped by the KEGG pathway of their KEGG reaction, so a group may be only a fragment of its pathway. Arrows are two-way because the pipeline did not curate directions.

1. L-glutamate:NAD+ oxidoreductase (deaminating) (MNXR32818_i), EC 1.4.1.2, 1.4.1.3, 1.4.1.4
   H2O + NAD(+) + L-glutamate <=> H(+) + NADH(2-) + NH4(+) + 2-oxoglutarate  (intracellular)
   Genes: GDH2 or GDH3 or AAT22 or GLT1

2. L-Alanine:NAD+ oxidoreductase (deaminating) (MNXR621_i), EC 1.4.1.1
   H2O + L-alanine zwitterion + NAD(+) <=> H(+) + NADH(2-) + NH4(+) + pyruvate  (intracellular)
   Genes: PGUG_02164 or PGUG_03925 or PGUG_04024

3. L-Cysteine:oxygen oxidoreductase (MNXR1352_i), EC 1.13.11.20
   H(+) + 3-sulfino-L-alanine <=> dioxygen + L-cysteine zwitterion  (intracellular)
   Genes: CDG1

4. 3-Sulfo-L-alanine carboxy-lyase (taurine-forming) (MNXR3211_i), EC 4.1.1.-, 4.1.1.15, 4.1.1.29
   H(+) + L-cysteate(1-) <=> CO(2) + taurine  (intracellular)
   Genes: GAD1 or PGUG_02042

5. 3-Sulfino-L-alanine carboxy-lyase (MNXR215_i), EC 4.1.1.15, 4.1.1.29
   H(+) + 3-sulfino-L-alanine <=> CO(2) + hypotaurine zwitterion  (intracellular)
   Genes: GAD1 or PGUG_02042

6. (5-L-glutamyl)-peptide:taurine 5-glutamyltransferase (MNXR59275_i), EC 2.3.2.2
   taurine + (5-L-Glutamyl)-peptide <=> a peptide + 5-Glutamyl-taurine  (intracellular)
   Genes: ECM38 or CIS2